Photosynthesis > CAM/C4 photosynthesis
Citrus clementina, MapMan bin assignment (PLAZA 5.0)

Identifier: 1.4
Parent bin: Photosynthesis
Child terms with annotated genes: Photosynthesis > CAM/C4 photosynthesis > phosphoenolpyruvate (PEP) carboxylase activity (5); Photosynthesis > CAM/C4 photosynthesis > NAD-dependent malate dehydrogenase (2)

Photosynthesis > CAM/C4 photosynthesis > phosphoenolpyruvate (PEP) carboxylase activity (5):
LOC18033271, LOC18050024, LOC18052001, LOC18047885, LOC18043504

Photosynthesis > CAM/C4 photosynthesis > NAD-dependent malate dehydrogenase (2):
LOC18033002, LOC18046576
